DUMP biosynthesis in Rheinheimera pacifica

Class: Pyrimidine metabolism. Proteins placed by automatic annotation (unreviewed entries).

Sub-pathway: dUMP from dCTP (dUTP route)
Step 1 of 2: dCTP deaminase (EC 3.5.4.13). Genes: dcd (SAMN05660691_02567, A0A1H6MFQ2)
  dCTP + H2O + H(+) = dUTP + NH4(+) [RHEA:22680]
Step 2 of 2: dUTP diphosphatase (EC 3.6.1.23). Genes: dut (SAMN05660691_00218, A0A1H6JD40)
  dUTP + H2O = dUMP + diphosphate + H(+) [RHEA:10248]
